# Carbon fixation in photosynthetic organisms - Lacipirellula limnantheis
KEGG pathway llh00710
Organism: Lacipirellula limnantheis (Prokaryotes > Bacteria > Planctomycetota > Lacipirellula)
Projected from a reference pathway through KEGG orthologs, so not all of it need apply to this organism.
Class: Metabolism > Energy metabolism

[CAM (Crassulacean acid metabolism), dark (module M00168, complete in this genome)]
(1) Phosphoenolpyruvate + CO2 => Oxaloacetate. Orthophosphate + Oxaloacetate <=> H2O + Phosphoenolpyruvate + CO2 (R00345, EC 4.1.1.31). Catalysed by phosphoenolpyruvate carboxylase: ppc (I41_16140).
(2) Oxaloacetate => (S)-Malate. (S)-Malate + NAD+ <=> Oxaloacetate + NADH + H+ (R00342, EC 1.1.1.37). Catalysed by malate dehydrogenase: mdh (I41_34820).

[Reductive pentose phosphate cycle (Calvin cycle) (module M00165, partly present)]
(1) CO2 + D-Ribulose 1,5-bisphosphate => 3-Phospho-D-glycerate. Reaction R00024. No gene is listed for this step.
(2) 3-Phospho-D-glycerate => 3-Phospho-D-glyceroyl phosphate. ATP + 3-Phospho-D-glycerate <=> ADP + 3-Phospho-D-glyceroyl phosphate (R01512, EC 2.7.2.3). Catalysed by phosphoglycerate kinase: pgk_tpi (I41_14220).
(3) 3-Phospho-D-glyceroyl phosphate => D-Glyceraldehyde 3-phosphate. D-Glyceraldehyde 3-phosphate + Orthophosphate + NAD+ <=> 3-Phospho-D-glyceroyl phosphate + NADH + H+ (R01061, EC 1.2.1.12). Catalysed by glyceraldehyde 3-phosphate dehydrogenase (phosphorylating): gapA (I41_10650).
(4) D-Glyceraldehyde 3-phosphate <=> Glycerone phosphate (R01015, EC 5.3.1.1). Catalysed by triosephosphate isomerase (TIM): I41_19030.
(5) D-Glyceraldehyde 3-phosphate + Glycerone phosphate => D-Fructose 1,6-bisphosphate. D-Fructose 1,6-bisphosphate <=> Glycerone phosphate + D-Glyceraldehyde 3-phosphate (R01068, EC 4.1.2.13). Catalysed by fructose-bisphosphate aldolase, class II: fda (I41_54300).
(6) D-Fructose 1,6-bisphosphate => D-Fructose 6-phosphate. Reaction R00762. No gene is listed for this step.
(7) D-Fructose 6-phosphate + D-Glyceraldehyde 3-phosphate <=> D-Erythrose 4-phosphate + D-Xylulose 5-phosphate (R01067, EC 2.2.1.1). Catalysed by transketolase: tkt (I41_30980).
(8) D-Erythrose 4-phosphate + Glycerone phosphate => Sedoheptulose 1,7-bisphosphate. Sedoheptulose 1,7-bisphosphate <=> Glycerone phosphate + D-Erythrose 4-phosphate (R01829, EC 4.1.2.13). Catalysed by fructose-bisphosphate aldolase, class II: fda.
(9) From the product of step 7: D-Erythrose 4-phosphate + D-Fructose 6-phosphate => Sedoheptulose 7-phosphate + D-Glyceraldehyde 3-phosphate. Sedoheptulose 7-phosphate + D-Glyceraldehyde 3-phosphate <=> D-Erythrose 4-phosphate + D-Fructose 6-phosphate (R08575, EC 2.2.1.2). Catalysed by transaldolase: tal (I41_10870).
(10) From the product of step 8: Sedoheptulose 1,7-bisphosphate => Sedoheptulose 7-phosphate. Reaction R01845. No gene is listed for this step.
(11) Sedoheptulose 7-phosphate + D-Glyceraldehyde 3-phosphate <=> D-Ribose 5-phosphate + D-Xylulose 5-phosphate (R01641, EC 2.2.1.1). Catalysed by transketolase: tkt.
(12) D-Ribose 5-phosphate <=> D-Ribulose 5-phosphate (R01056, EC 5.3.1.6). Catalysed by ribose 5-phosphate isomerase B: rpiB_1 (I41_14900), rpiB_2 (I41_16000).
(13) From the product of step 11: D-Xylulose 5-phosphate => D-Ribulose 5-phosphate. D-Ribulose 5-phosphate <=> D-Xylulose 5-phosphate (R01529, EC 5.1.3.1). Catalysed by ribulose-phosphate 3-epimerase: rpe_1 (I41_03860), rpe_2 (I41_21810).
(14) D-Ribulose 5-phosphate => D-Ribulose 1,5-bisphosphate. Reaction R01523. No gene is listed for this step.

[Further reactions]
* Pyruvate => Phosphoenolpyruvate. ATP + Pyruvate + Orthophosphate <=> AMP + Phosphoenolpyruvate + Diphosphate (R00206, EC 2.7.9.1). Catalysed by pyruvate, orthophosphate dikinase: ppdK_1 (I41_12810), ppdK_2 (I41_49120).

[Modules complete in this genome]
* CAM (Crassulacean acid metabolism), dark (M00168)
